3-deoxy-D-manno-octulosonate biosynthesis in Flavobacterium crassostreae

Class: Carbohydrate biosynthesis. Proteins placed by automatic annotation (unreviewed entries).

Sub-pathway: 3-deoxy-D-manno-octulosonate from D-ribulose 5-phosphate
Step 2 of 3: 3-deoxy-8-phosphooctulonate synthase (EC 2.5.1.55). Genes: LPBF_01200 (A0A1B9E9K0)
  D-arabinose 5-phosphate + phosphoenolpyruvate + H2O = 3-deoxy-alpha-D-manno-2-octulosonate-8-phosphate + phosphate [RHEA:14053]
